IMP biosynthesis via salvage pathway in Paraplanobispora siamensis

Class: Purine metabolism. Proteins placed by automatic annotation (unreviewed entries).

Sub-pathway: IMP from hypoxanthine
Step 1 of 1: hypoxanthine phosphoribosyltransferase (EC 2.4.2.8). Genes: Psi01_36370 (A0A8J3SER4)
  GMP + diphosphate = guanine + 5-phospho-alpha-D-ribose 1-diphosphate [RHEA:25424]
  IMP + diphosphate = hypoxanthine + 5-phospho-alpha-D-ribose 1-diphosphate [RHEA:17973]
